A KEGG organism pathway
Organism: Streptomyces clavuligerus (Prokaryotes > Bacteria > Actinomycetota > Streptomyces)
Genes are placed on KEGG's reference pathway by orthology. The organism may not use every step.

Reaction sequence 1
1. 5-Phospho-alpha-D-ribose 1-diphosphate + L-Glutamine => 5-Phosphoribosylamine. 5-Phosphoribosylamine + Diphosphate + L-Glutamate <=> L-Glutamine + 5-Phospho-alpha-D-ribose 1-diphosphate + H2O (R01072, EC 2.4.2.14). Catalysed by amidophosphoribosyltransferase: BB341_13070.
2. 5-Phosphoribosylamine => 5'-Phosphoribosylglycinamide. ATP + 5-Phosphoribosylamine + Glycine <=> ADP + Orthophosphate + 5'-Phosphoribosylglycinamide (R04144, EC 6.3.4.13). Catalysed by phosphoribosylamine---glycine ligase: BB341_13165.
3. 5'-Phosphoribosylglycinamide => 5'-Phosphoribosyl-N-formylglycinamide. 10-Formyltetrahydrofolate + 5'-Phosphoribosylglycinamide <=> Tetrahydrofolate + 5'-Phosphoribosyl-N-formylglycinamide (R04325, EC 2.1.2.2). Catalysed by phosphoribosylglycinamide formyltransferase 1: BB341_10010.
4. 5'-Phosphoribosyl-N-formylglycinamide => 2-(Formamido)-N1-(5'-phosphoribosyl)acetamidine. ATP + 5'-Phosphoribosyl-N-formylglycinamide + L-Glutamine + H2O <=> ADP + Orthophosphate + 2-(Formamido)-N1-(5'-phosphoribosyl)acetamidine + L-Glutamate (R04463, EC 6.3.5.3). Catalysed by phosphoribosylformylglycinamidine synthase subunit PurS: BB341_13105; phosphoribosylformylglycinamidine synthase subunit PurQ / glutaminase: BB341_13100; phosphoribosylformylglycinamidine synthase subunit PurL: BB341_13095.
5. 2-(Formamido)-N1-(5'-phosphoribosyl)acetamidine => Aminoimidazole ribotide. ATP + 2-(Formamido)-N1-(5'-phosphoribosyl)acetamidine <=> ADP + Orthophosphate + Aminoimidazole ribotide (R04208, EC 6.3.3.1). Catalysed by phosphoribosylformylglycinamidine cyclo-ligase: BB341_13065.
6. Aminoimidazole ribotide => 5-Carboxyamino-1-(5-phospho-D-ribosyl)imidazole. ATP + Aminoimidazole ribotide + HCO3- <=> ADP + Orthophosphate + 5-Carboxyamino-1-(5-phospho-D-ribosyl)imidazole (R07404, EC 6.3.4.18). Catalysed by 5-(carboxyamino)imidazole ribonucleotide synthase: BB341_17545.
7. 5-Carboxyamino-1-(5-phospho-D-ribosyl)imidazole <=> 1-(5-Phospho-D-ribosyl)-5-amino-4-imidazolecarboxylate (R07405, EC 5.4.99.18). Catalysed by 5-(carboxyamino)imidazole ribonucleotide mutase: BB341_17550.
8. 1-(5-Phospho-D-ribosyl)-5-amino-4-imidazolecarboxylate <=> 1-(5'-Phosphoribosyl)-5-amino-4-(N-succinocarboxamide)-imidazole. ATP + 1-(5-Phospho-D-ribosyl)-5-amino-4-imidazolecarboxylate + L-Aspartate <=> ADP + Orthophosphate + 1-(5'-Phosphoribosyl)-5-amino-4-(N-succinocarboxamide)-imidazole (R04591, EC 6.3.2.6). Catalysed by phosphoribosylaminoimidazole-succinocarboxamide synthase: BB341_18940, BB341_13150.
9. 1-(5'-Phosphoribosyl)-5-amino-4-(N-succinocarboxamide)-imidazole <=> 1-(5'-Phosphoribosyl)-5-amino-4-imidazolecarboxamide. 1-(5'-Phosphoribosyl)-5-amino-4-(N-succinocarboxamide)-imidazole <=> Fumarate + 1-(5'-Phosphoribosyl)-5-amino-4-imidazolecarboxamide (R04559, EC 4.3.2.2). Catalysed by adenylosuccinate lyase: BB341_25190.
10. 1-(5'-Phosphoribosyl)-5-amino-4-imidazolecarboxamide => 1-(5'-Phosphoribosyl)-5-formamido-4-imidazolecarboxamide. 10-Formyltetrahydrofolate + 1-(5'-Phosphoribosyl)-5-amino-4-imidazolecarboxamide <=> Tetrahydrofolate + 1-(5'-Phosphoribosyl)-5-formamido-4-imidazolecarboxamide (R04560, EC 2.1.2.3). Catalysed by phosphoribosylaminoimidazolecarboxamide formyltransferase / IMP cyclohydrolase: BB341_10005.
11. 1-(5'-Phosphoribosyl)-5-formamido-4-imidazolecarboxamide <=> IMP. IMP + H2O <=> 1-(5'-Phosphoribosyl)-5-formamido-4-imidazolecarboxamide (R01127, EC 3.5.4.10). Catalysed by phosphoribosylaminoimidazolecarboxamide formyltransferase / IMP cyclohydrolase: BB341_10005.

Reaction sequence 2
1. IMP => Xanthosine 5'-phosphate. IMP + NAD+ + H2O <=> Xanthosine 5'-phosphate + NADH + H+ (R01130, EC 1.1.1.205). Catalysed by IMP dehydrogenase: BB341_10170, BB341_10175.
2. Xanthosine 5'-phosphate => GMP. ATP + Xanthosine 5'-phosphate + Ammonia <=> AMP + Diphosphate + GMP (R01230, EC 6.3.5.2). Catalysed by GMP synthase (glutamine-hydrolysing): BB341_10120, BB341_04190. Alternatively: ATP + Xanthosine 5'-phosphate + L-Glutamine + H2O <=> AMP + Diphosphate + GMP + L-Glutamate (R01231, EC 6.3.5.2). Catalysed by GMP synthase (glutamine-hydrolysing): BB341_10120, BB341_04190.
3. GMP <=> GDP. ATP + GMP <=> ADP + GDP (R00332, EC 2.7.4.8). Catalysed by guanylate kinase: BB341_24410.
4. GDP <=> GTP. ATP + GDP <=> ADP + GTP (R00330, EC 2.7.4.6). Catalysed by nucleoside-diphosphate kinase: BB341_18910, BB341_19415, BB341_13210.

Reaction sequence 3
1. IMP => N6-(1,2-Dicarboxyethyl)-AMP. GTP + IMP + L-Aspartate <=> GDP + Orthophosphate + N6-(1,2-Dicarboxyethyl)-AMP (R01135, EC 6.3.4.4). Catalysed by adenylosuccinate synthase: BB341_15405.
2. N6-(1,2-Dicarboxyethyl)-AMP => AMP. N6-(1,2-Dicarboxyethyl)-AMP <=> Fumarate + AMP (R01083, EC 4.3.2.2). Catalysed by adenylosuccinate lyase: BB341_25190.
3. AMP <=> ADP. ATP + AMP <=> 2 ADP (R00127, EC 2.7.4.3). Catalysed by adenylate kinase: BB341_10395.
4. ADP <=> ATP. ATP + NDP <=> ADP + Nucleoside triphosphate (R00331, EC 2.7.4.6). Catalysed by nucleoside-diphosphate kinase: BB341_18910, BB341_19415, BB341_13210.

Reaction sequence 4
1. ADP => dADP. dADP + Thioredoxin disulfide + H2O <=> Thioredoxin + ADP (R02017, EC 1.17.4.1). Catalysed by ribonucleoside-diphosphate reductase alpha chain: BB341_05480, BB341_08315; ribonucleoside-diphosphate reductase beta chain: BB341_08320.
2. dADP <=> dATP. ATP + dADP <=> ADP + dATP (R01137, EC 2.7.4.6). Catalysed by nucleoside-diphosphate kinase: BB341_18910, BB341_19415, BB341_13210.
3. New starting compound: GDP => dGDP. dGDP + Thioredoxin disulfide + H2O <=> GDP + Thioredoxin (R02019, EC 1.17.4.1). Catalysed by ribonucleoside-diphosphate reductase alpha chain: BB341_05480, BB341_08315; ribonucleoside-diphosphate reductase beta chain: BB341_08320.
4. dGDP <=> dGTP. ATP + dGDP <=> ADP + dGTP (R01857, EC 2.7.4.6). Catalysed by nucleoside-diphosphate kinase: BB341_18910, BB341_19415, BB341_13210.
5. New starting compound: CDP => dCDP. dCDP + Thioredoxin disulfide + H2O <=> Thioredoxin + CDP (R02024, EC 1.17.4.1). Catalysed by ribonucleoside-diphosphate reductase alpha chain: BB341_05480, BB341_08315; ribonucleoside-diphosphate reductase beta chain: BB341_08320.
6. dCDP => dCTP. ATP + dCDP <=> ADP + dCTP (R02326, EC 2.7.4.6). Catalysed by nucleoside-diphosphate kinase: BB341_18910, BB341_19415, BB341_13210.
7. New starting compound: UDP => dUDP. dUDP + Thioredoxin disulfide + H2O <=> Thioredoxin + UDP (R02018, EC 1.17.4.1). Catalysed by ribonucleoside-diphosphate reductase alpha chain: BB341_05480, BB341_08315; ribonucleoside-diphosphate reductase beta chain: BB341_08320.
8. dUDP => dUTP. ATP + dUDP <=> ADP + dUTP (R02331, EC 2.7.4.6). Catalysed by nucleoside-diphosphate kinase: BB341_18910, BB341_19415, BB341_13210.

Reaction sequence 5 (genes listed for only part of it)
1. Xanthine => Urate. Reaction R02103 or R02107. No gene is listed for this step.
2. Urate => 5-Hydroxyisourate. Urate + Oxygen + H2O <=> 5-Hydroxyisourate + Hydrogen peroxide (R02106, EC 1.7.3.3). Catalysed by urate oxidase: BB341_03990. Alternatively: Urate + NADH + H+ + Oxygen <=> 5-Hydroxyisourate + NAD+ + H2O (R09514, EC 1.14.13.113). Catalysed by FAD-dependent urate hydroxylase: BB341_09280.
3. 5-Hydroxyisourate => 5-Hydroxy-2-oxo-4-ureido-2,5-dihydro-1H-imidazole-5-carboxylate. 5-Hydroxyisourate + H2O <=> 5-Hydroxy-2-oxo-4-ureido-2,5-dihydro-1H-imidazole-5-carboxylate (R06601, EC 3.5.2.17). Catalysed by 5-hydroxyisourate hydrolase: BB341_03995.
4. 5-Hydroxy-2-oxo-4-ureido-2,5-dihydro-1H-imidazole-5-carboxylate => (S)-Allantoin. Reaction R06604. No gene is listed for this step.
5. (S)-Allantoin <=> Allantoate. (S)-Allantoin + H2O <=> Allantoate (R02425, EC 3.5.2.5). Catalysed by allantoinase: BB341_03920.
6. Allantoate <=> Urea. Allantoate + H2O <=> (S)-Ureidoglycolate + Urea (R02422, EC 3.5.3.4). Catalysed by allantoicase: BB341_03915.

Reaction sequence 6 (genes listed for only part of it)
1. AMP => IMP. Reaction R00181. No gene is listed for this step.
2. IMP => Inosine. IMP + H2O <=> Inosine + Orthophosphate (R01126, EC 3.1.3.5). Catalysed by 5'-nucleotidase: BB341_12705; 5'-nucleotidase: BB341_18365.
3. From the substrate of step 1: AMP => Adenosine. AMP + H2O <=> Adenosine + Orthophosphate (R00183, EC 3.1.3.5). Catalysed by 5'-nucleotidase: BB341_12705; 5'-nucleotidase: BB341_18365.
4. Adenosine => Inosine. Adenosine + H2O <=> Inosine + Ammonia (R01560, EC 3.5.4.4). Catalysed by adenosine deaminase: BB341_09675, BB341_10580, BB341_03600; purine-nucleoside/S-methyl-5'-thioadenosine phosphorylase / adenosine deaminase: BB341_21650.
5. Inosine <=> Hypoxanthine. Inosine + Orthophosphate <=> Hypoxanthine + alpha-D-Ribose 1-phosphate (R01863, EC 2.4.2.1). Catalysed by purine-nucleoside phosphorylase: BB341_09585; purine-nucleoside/S-methyl-5'-thioadenosine phosphorylase / adenosine deaminase: BB341_21650.
6. Hypoxanthine => Xanthine. Reaction R01768 or R01769. No gene is listed for this step.
7. Xanthine => Urate. Reaction R02103 or R02107. No gene is listed for this step.

Reaction sequence 7 (genes listed for only part of it)
1. GMP => Guanosine. GMP + H2O <=> Guanosine + Orthophosphate (R01227, EC 3.1.3.5). Catalysed by 5'-nucleotidase: BB341_12705; 5'-nucleotidase: BB341_18365.
2. Guanosine <=> Guanine. Guanosine + Orthophosphate <=> Guanine + alpha-D-Ribose 1-phosphate (R02147, EC 2.4.2.1). Catalysed by purine-nucleoside phosphorylase: BB341_09585; purine-nucleoside/S-methyl-5'-thioadenosine phosphorylase / adenosine deaminase: BB341_21650.
3. Guanine => Xanthine. Guanine + H2O <=> Xanthine + Ammonia (R01676, EC 3.5.4.3). Catalysed by guanine deaminase: BB341_11035, BB341_27250.
4. Xanthine => Urate. Reaction R02103 or R02107. No gene is listed for this step.

Further reactions
- D-Ribose 5-phosphate => 5-Phospho-alpha-D-ribose 1-diphosphate. ATP + D-Ribose 5-phosphate <=> AMP + 5-Phospho-alpha-D-ribose 1-diphosphate (R01049, EC 2.7.6.1). Catalysed by ribose-phosphate pyrophosphokinase: BB341_17160.
- 1-(5'-Phosphoribosyl)-5-amino-4-imidazolecarboxamide <=> 5-Amino-4-imidazolecarboxyamide. 1-(5'-Phosphoribosyl)-5-amino-4-imidazolecarboxamide + Diphosphate <=> 5-Amino-4-imidazolecarboxyamide + 5-Phospho-alpha-D-ribose 1-diphosphate (R04378, EC 2.4.2.7). Catalysed by adenine phosphoribosyltransferase: BB341_19005, BB341_24235.
- Adenine => Hypoxanthine. Adenine + H2O <=> Hypoxanthine + Ammonia (R01244, EC 3.5.4.2). Catalysed by adenine deaminase: BB341_19675.
- Hypoxanthine => IMP. IMP + Diphosphate <=> Hypoxanthine + 5-Phospho-alpha-D-ribose 1-diphosphate (R01132, EC 2.4.2.8). Catalysed by hypoxanthine phosphoribosyltransferase: BB341_16345.
- Adenine <=> Deoxyadenosine. Deoxyadenosine + Orthophosphate <=> Adenine + 2-Deoxy-D-ribose 1-phosphate (R02557, EC 2.4.2.1). Catalysed by purine-nucleoside phosphorylase: BB341_09585.
- dAMP <=> dADP. ATP + dAMP <=> ADP + dADP (R01547, EC 2.7.4.3). Catalysed by adenylate kinase: BB341_10395.
- dAMP <=> Deoxyadenosine. dAMP + H2O <=> Deoxyadenosine + Orthophosphate (R02088, EC 3.1.3.5). Catalysed by 5'-nucleotidase: BB341_12705; 5'-nucleotidase: BB341_18365.
- Deoxyadenosine => Deoxyinosine. Deoxyadenosine + H2O <=> Deoxyinosine + Ammonia (R02556, EC 3.5.4.4). Catalysed by adenosine deaminase: BB341_09675, BB341_10580, BB341_03600.
- Deoxyinosine <=> Hypoxanthine. Deoxyinosine + Orthophosphate <=> Hypoxanthine + 2-Deoxy-D-ribose 1-phosphate (R02748, EC 2.4.2.1). Catalysed by purine-nucleoside phosphorylase: BB341_09585.
- AMP <=> Adenine. AMP + Diphosphate <=> Adenine + 5-Phospho-alpha-D-ribose 1-diphosphate (R00190, EC 2.4.2.7). Catalysed by adenine phosphoribosyltransferase: BB341_19005, BB341_24235.
- Inosine => Hypoxanthine. Inosine + H2O <=> Hypoxanthine + D-Ribose (R01770, EC 3.2.2.2). Catalysed by inosine/uridine nucleosidase: rihB (BB341_27060).
- Adenosine <=> AMP. ATP + Adenosine <=> ADP + AMP (R00185, EC 2.7.1.20). Catalysed by adenosine kinase: BB341_21245.
- Adenosine <=> Adenine. Adenosine + Orthophosphate <=> Adenine + alpha-D-Ribose 1-phosphate (R01561, EC 2.4.2.1). Catalysed by purine-nucleoside phosphorylase: BB341_09585; purine-nucleoside/S-methyl-5'-thioadenosine phosphorylase / adenosine deaminase: BB341_21650.
- Xanthine => Xanthosine 5'-phosphate. Xanthosine 5'-phosphate + Diphosphate <=> Xanthine + 5-Phospho-alpha-D-ribose 1-diphosphate (R02142, EC 2.4.2.8). Catalysed by hypoxanthine phosphoribosyltransferase: BB341_16345.
- Xanthosine 5'-phosphate => Xanthosine. Xanthosine 5'-phosphate + H2O <=> Xanthosine + Orthophosphate (R02719, EC 3.1.3.5). Catalysed by 5'-nucleotidase: BB341_12705; 5'-nucleotidase: BB341_18365.
- Xanthosine <=> Xanthine. Xanthosine + Orthophosphate <=> Xanthine + alpha-D-Ribose 1-phosphate (R02297, EC 2.4.2.1). Catalysed by purine-nucleoside phosphorylase: BB341_09585.
- Urea => HCO3- + Ammonia. Urea + 2 H2O <=> HCO3- + 2 Ammonia (R13420, EC 3.5.1.5). Catalysed by urease subunit alpha: BB341_06540, BB341_25275; urease subunit beta: BB341_25270; urease subunit gamma: BB341_25265; urease subunit gamma/beta: BB341_06550.
- ADP => P1,P4-Bis(5'-adenosyl)tetraphosphate. ADP + ATP <=> Orthophosphate + P1,P4-Bis(5'-adenosyl)tetraphosphate (R00126, EC 2.7.7.53). Catalysed by ATP adenylyltransferase: BB341_24155.
- ATP => 3',5'-Cyclic AMP. ATP <=> 3',5'-Cyclic AMP + Diphosphate (R00089, EC 4.6.1.1). Catalysed by adenylate cyclase: BB341_09535.
- GMP => IMP. IMP + Ammonia + NADP+ <=> GMP + NADPH + H+ (R01134, EC 1.7.1.7). Catalysed by GMP reductase: BB341_24480.
- Guanine => GMP. GMP + Diphosphate <=> Guanine + 5-Phospho-alpha-D-ribose 1-diphosphate (R01229, EC 2.4.2.8). Catalysed by hypoxanthine phosphoribosyltransferase: BB341_16345.
- dGTP => dGMP. dGTP + H2O <=> dGMP + Diphosphate (R01855, EC 3.6.1.-). Catalysed by XTP/dITP diphosphohydrolase: BB341_18250.
- dGMP <=> Deoxyguanosine. dGMP + H2O <=> Deoxyguanosine + Orthophosphate (R01968, EC 3.1.3.5). Catalysed by 5'-nucleotidase: BB341_12705; 5'-nucleotidase: BB341_18365.
- dGMP <=> dGDP. ATP + dGMP <=> ADP + dGDP (R02090, EC 2.7.4.8). Catalysed by guanylate kinase: BB341_24410.
- N6-Succino-2-amino-2'-deoxyadenylate => dZMP. N6-Succino-2-amino-2'-deoxyadenylate <=> dZMP + Fumarate (R12851, EC 4.3.2.2). Catalysed by adenylosuccinate lyase: BB341_25190.
- dZMP => dZDP. dZMP + ATP <=> dZDP + ADP (R12852, EC 2.7.4.8). Catalysed by guanylate kinase: BB341_24410.
- dZDP => dZTP. dZDP + ATP <=> dZTP + ADP (R12853, EC 2.7.4.6). Catalysed by nucleoside-diphosphate kinase: BB341_18910, BB341_19415, BB341_13210.
- Deoxyguanosine <=> Guanine. Deoxyguanosine + Orthophosphate <=> Guanine + 2-Deoxy-D-ribose 1-phosphate (R01969, EC 2.4.2.1). Catalysed by purine-nucleoside phosphorylase: BB341_09585.
- dGTP => Deoxyguanosine. dGTP + H2O <=> Deoxyguanosine + Triphosphate (R01856, EC 3.1.5.1). Catalysed by dGTPase: BB341_19905.
- GTP => Guanosine 3'-diphosphate 5'-triphosphate. ATP + GTP <=> AMP + Guanosine 3'-diphosphate 5'-triphosphate (R00429, EC 2.7.6.5). Catalysed by GTP diphosphokinase / guanosine-3',5'-bis(diphosphate) 3'-diphosphatase: BB341_24240, BB341_05530.
- Guanosine 3'-diphosphate 5'-triphosphate <=> Guanosine 3',5'-bis(diphosphate). Guanosine 3'-diphosphate 5'-triphosphate + H2O <=> Guanosine 3',5'-bis(diphosphate) + Orthophosphate (R03409, EC 3.6.1.11, 3.6.1.40). Catalysed by exopolyphosphatase / guanosine-5'-triphosphate,3'-diphosphate pyrophosphatase: BB341_16560, BB341_17310, BB341_02020.
- Guanosine 3',5'-bis(diphosphate) <=> GDP. Guanosine 3',5'-bis(diphosphate) + H2O <=> GDP + Diphosphate (R00336, EC 3.1.7.2). Catalysed by GTP diphosphokinase / guanosine-3',5'-bis(diphosphate) 3'-diphosphatase: BB341_24240, BB341_05530.
- GTP => 3',5'-Cyclic GMP. GTP <=> 3',5'-Cyclic GMP + Diphosphate (R00434, EC 4.6.1.1). Catalysed by adenylate cyclase: BB341_09535.
- IDP <=> ITP. ATP + IDP <=> ADP + ITP (R00722, EC 2.7.4.6). Catalysed by nucleoside-diphosphate kinase: BB341_18910, BB341_19415, BB341_13210.
- ITP => IMP. ITP + H2O <=> IMP + Diphosphate (R00720, EC 3.6.1.66). Catalysed by XTP/dITP diphosphohydrolase: BB341_18250.
- XTP => Xanthosine 5'-phosphate. XTP + H2O <=> Xanthosine 5'-phosphate + Diphosphate (R02720, EC 3.6.1.66). Catalysed by XTP/dITP diphosphohydrolase: BB341_18250.
- dIDP <=> dITP. ATP + dIDP <=> ADP + dITP (R03530, EC 2.7.4.6). Catalysed by nucleoside-diphosphate kinase: BB341_18910, BB341_19415, BB341_13210.
- dITP => 2'-Deoxyinosine 5'-phosphate. dITP + H2O <=> 2'-Deoxyinosine 5'-phosphate + Diphosphate (R03531, EC 3.6.1.66). Catalysed by XTP/dITP diphosphohydrolase: BB341_18250.
- Sulfate => Adenylyl sulfate. ATP + Sulfate <=> Diphosphate + Adenylyl sulfate (R00529, EC 2.7.7.4). Catalysed by sulfate adenylyltransferase subunit 1: BB341_04460; sulfate adenylyltransferase subunit 2: BB341_04455.
- Adenylyl sulfate => 3'-Phosphoadenylyl sulfate. ATP + Adenylyl sulfate <=> ADP + 3'-Phosphoadenylyl sulfate (R00509, EC 2.7.1.25). Catalysed by adenylylsulfate kinase: BB341_04450.
- Adenylyl sulfate => P1,P4-Bis(5'-adenosyl)tetraphosphate. Adenylyl sulfate + ATP <=> Sulfate + P1,P4-Bis(5'-adenosyl)tetraphosphate (R01618, EC 2.7.7.53). Catalysed by ATP adenylyltransferase: BB341_24155.

This pathway is Purine metabolism - Streptomyces clavuligerus.
KEGG pathway sclf00230
Class: Metabolism > Nucleotide metabolism

Modules complete in this genome
- De novo purine biosynthesis, PRPP + glutamine => IMP (M00048)
- Adenine ribonucleotide biosynthesis, IMP => ADP,ATP (M00049)
- Guanine ribonucleotide biosynthesis, IMP => GDP,GTP (M00050)
- Deoxyribonucleotide biosynthesis, ADP/GDP/CDP/UDP => dATP/dGTP/dCTP/dUTP (M00053)
- PRPP biosynthesis, ribose-5P => PRPP (M00005)
